Protoporphyrin-IX biosynthesis in Falco tinnunculus

Class: Porphyrin-containing compound metabolism. Proteins placed by automatic annotation (unreviewed entries).

Sub-pathway: 5-aminolevulinate from glycine
Step 1 of 1: 5-aminolevulinate synthase (EC 2.3.1.37). Genes: ENSFTIG00000001468.1 (A0A8C4XJT2)
  succinyl-CoA + glycine + H(+) = 5-aminolevulinate + CO2 + CoA [RHEA:12921]

Sub-pathway: coproporphyrinogen-III from 5-aminolevulinate
Step 1 of 4: porphobilinogen synthase (EC 4.2.1.24). Genes: ENSFTIG00000000200.1 (A0A8C4TPU5)
  2 5-aminolevulinate = porphobilinogen + 2 H2O + H(+) [RHEA:24064]
Step 2 of 4: hydroxymethylbilane synthase (EC 2.5.1.61). Genes: ENSFTIG00000008479.1 (A0A8C4UPR0)
  4 porphobilinogen + H2O = hydroxymethylbilane + 4 NH4(+) [RHEA:13185]
Step 3 of 4: uroporphyrinogen-III synthase (EC 4.2.1.75). Genes: ENSFTIG00000012069.1 (A0A8C4V2N2)
  hydroxymethylbilane = uroporphyrinogen III + H2O [RHEA:18965]
Step 4 of 4: uroporphyrinogen decarboxylase (EC 4.1.1.37). Genes: ENSFTIG00000014296.1 (A0A8C4V3H7)
  uroporphyrinogen III + 4 H(+) = coproporphyrinogen III + 4 CO2 [RHEA:19865]
  uroporphyrinogen I + 4 H(+) = coproporphyrinogen I + 4 CO2 [RHEA:31239]

Sub-pathway: protoporphyrinogen-IX from coproporphyrinogen-III (O2 route)
Step 1 of 1: coproporphyrinogen oxidase (EC 1.3.3.3). Genes: ENSFTIG00000004319.1 (A0A8C4U2V4)
  coproporphyrinogen III + O2 + 2 H(+) = protoporphyrinogen IX + 2 CO2 + 2 H2O [RHEA:18257]

Sub-pathway: protoporphyrin-IX from protoporphyrinogen-IX
Step 1 of 1: protoporphyrinogen oxidase (EC 1.3.3.4). Genes: ENSFTIG00000003688.1 (A0A8C4U0A3)
  protoporphyrinogen IX + 3 O2 = protoporphyrin IX + 3 H2O2 [RHEA:25576]

Not placed at a step:
Other members. Genes: ENSFTIG00000008479.1 (A0A8C4UGR5)
